Valine, leucine, and isoleucine metabolism in Dendrosporobacter quercicolus DSM 1736
Subsystem of EMBL GEMs Dendrosporobacter quercicolus DSM 1736, a genome-scale metabolic model of Dendrosporobacter quercicolus DSM 1736. It holds 19 reactions and 17 genes.
The model file names no subsystems; reactions are grouped by the subsystem or pathway that their identifiers have in BiGG, VMH, KEGG or MetaCyc, so a group may be only a fragment of its pathway.

1. 3-hydroxyisobutyryl-CoA hydrolase, EC 3.1.2.4
   H2O + (S)-3-Hydroxyisobutyryl-CoA -> CoA + H+ + 3-Hydroxy-2-methylpropanoate  (cytosol)

2. 3-hydroxyisobutyrate dehydrogenase, EC 1.1.1.35
   NAD+ + 3-Hydroxy-2-methylpropanoate -> H+ + NADH + (S)-Methylmalonate semialdehyde  (cytosol)
   Genes: WP_092070477.1

3. Acetolactate synthase, EC 2.2.1.6
   H+ + 2 Pyruvate -> (S)-2-Acetolactate + CO2  (cytosol)
   Genes: (WP_092070198.1 and WP_092075018.1) or (WP_092070201.1 and WP_092075050.1)

4. Ketol-acid reductoisomerase (2,3-dihydroxy-3-methylbutanoate), EC 1.1.1.86
   (R)-2,3-Dihydroxy-3-methylbutanoate + NADP+ <-> (S)-2-Acetolactate + H+ + NADPH  (cytosol)
   Genes: WP_092075049.1

5. Acyl CoA dehydrogenase  isobutyryl CoA, EC 1.3.99.2
   O2 + 2 Isobutyryl-CoA -> 2 H2O + 2 2-Methylprop-2-enoyl-CoA  (cytosol)
   Genes: WP_092075008.1

6. Dihydroxy-acid dehydratase (2,3-dihydroxy-3-methylbutanoate), EC 4.2.1.9
   (R)-2,3-Dihydroxy-3-methylbutanoate -> 3-Methyl-2-oxobutanoate + H2O  (cytosol)
   Genes: WP_092071574.1 or WP_092072251.1

7. 2-isopropylmalate synthase, EC 2.3.3.13
   3-Methyl-2-oxobutanoate + Acetyl-CoA + H2O -> 3-Carboxy-3-hydroxy-4-methylpentanoate + CoA + H+  (cytosol)
   Genes: WP_092075019.1

8. 2-isopropylmalate hydratase, EC 4.2.1.33
   2-Isopropylmaleate + H2O <-> 3-Carboxy-3-hydroxy-4-methylpentanoate  (cytosol)
   Genes: WP_092075020.1 and WP_092075021.1

9. Valine transaminase, EC 2.6.1.6
   2-Oxoglutarate + L-Valine <-> 3-Methyl-2-oxobutanoate + L-Glutamate  (cytosol)
   Genes: WP_092073960.1

10. Isoleucine transaminase, EC 2.6.1.42
   2-Oxoglutarate + L-Isoleucine <-> (S)-3-Methyl-2-oxopentanoate + L-Glutamate  (cytosol)
   Genes: WP_092073960.1

11. Leucine transaminase, EC 2.6.1.67
   2-Oxoglutarate + L-Leucine <-> 4-Methyl-2-oxopentanoate + L-Glutamate  (cytosol)
   Genes: WP_092073960.1

12. Leucine transaminase (irreversible), EC 2.6.1.67
   4-Methyl-2-oxopentanoate + L-Glutamate -> 2-Oxoglutarate + L-Leucine  (cytosol)
   Genes: WP_092071290.1

13. 3-isopropylmalate dehydrogenase, EC 1.1.1.85
   3-Carboxy-2-hydroxy-4-methylpentanoate + NAD+ -> 3-Carboxy-4-methyl-2-oxopentanoate + H+ + NADH  (cytosol)
   Genes: WP_092075022.1

14. 2-Oxo-4-methyl-3-carboxypentanoate decarboxylation, EC 1.1.1.85
   3-Carboxy-4-methyl-2-oxopentanoate + H+ -> 4-Methyl-2-oxopentanoate + CO2  (cytosol)
   Genes: WP_092075022.1 (can also be spontaneous)

15. 3-isopropylmalate dehydratase, EC 4.2.1.33
   3-Carboxy-2-hydroxy-4-methylpentanoate <-> 2-Isopropylmaleate + H2O  (cytosol)
   Genes: WP_092075020.1 and WP_092075021.1

16. L-threonine deaminase, EC 4.3.1.19
   L-Threonine -> 2-Oxobutanoate + Ammonium  (cytosol)
   Genes: WP_092070658.1 or WP_092073979.1

17. 2-aceto-2-hydroxybutanoate synthase, EC 2.2.1.6
   2-Oxobutanoate + H+ + Pyruvate -> (S)-2-Aceto-2-hydroxybutanoate + CO2  (cytosol)
   Genes: (WP_092070198.1 and WP_092075018.1) or (WP_092070201.1 and WP_092075050.1)

18. Ketol-acid reductoisomerase (2-Acetolactate), EC 1.1.1.86
   (S)-2-Aceto-2-hydroxybutanoate + H+ + NADPH <-> (R)-2,3-Dihydroxy-3-methylpentanoate + NADP+  (cytosol)
   Genes: WP_092075049.1

19. Dihydroxy-acid dehydratase (2,3-dihydroxy-3-methylpentanoate), EC 4.2.1.9
   (R)-2,3-Dihydroxy-3-methylpentanoate -> (S)-3-Methyl-2-oxopentanoate + H2O  (cytosol)
   Genes: WP_092071574.1 or WP_092072251.1